A KEGG organism pathway
Organism: Mycolicibacterium parafortuitum (Prokaryotes > Bacteria > Actinomycetota > Mycolicibacterium)
Genes are placed on KEGG's reference pathway by orthology. The organism may not use every step.
Only part of this genome's gene assignments is listed here.

## Reactions
* UDP-N-acetyl-alpha-D-glucosamine => UDP-N-acetyl-3-(1-carboxyvinyl)-D-glucosamine. Phosphoenolpyruvate + UDP-N-acetyl-alpha-D-glucosamine <=> UDP-N-acetyl-3-(1-carboxyvinyl)-D-glucosamine + Orthophosphate (R00660, EC 2.5.1.7). Catalysed by UDP-N-acetylglucosamine 1-carboxyvinyltransferase: murA (MPNTM1_02886).
* UDP-N-acetyl-3-(1-carboxyvinyl)-D-glucosamine => UDP-N-acetylmuramate. UDP-N-acetylmuramate + NAD+ <=> UDP-N-acetyl-3-(1-carboxyvinyl)-D-glucosamine + NADH + H+ (R03191, EC 1.3.1.98). Catalysed by UDP-N-acetylmuramate dehydrogenase: murB (MPNTM1_00575).
* UDP-N-acetylmuramate => UDP-N-acetylmuramoyl-L-alanine. ATP + UDP-N-acetylmuramate + L-Alanine <=> ADP + Orthophosphate + UDP-N-acetylmuramoyl-L-alanine (R03193, EC 6.3.2.8). Catalysed by UDP-N-acetylmuramate--alanine ligase: murC (MPNTM1_03482).
* UDP-N-acetylmuramoyl-L-alanine => UDP-N-acetylmuramoyl-L-alanyl-D-glutamate. ATP + UDP-N-acetylmuramoyl-L-alanine + D-Glutamate <=> ADP + Orthophosphate + UDP-N-acetylmuramoyl-L-alanyl-D-glutamate (R02783, EC 6.3.2.9). Catalysed by UDP-N-acetylmuramoylalanine--D-glutamate ligase: murD (MPNTM1_03479).
* UDP-N-acetylmuramoyl-L-alanyl-gamma-D-glutamyl-L-lysine + D-Alanyl-D-alanine => UDPMurNAc(oyl-L-Ala-D-gamma-Glu-L-Lys-D-Ala-D-Ala). ATP + UDP-N-acetylmuramoyl-L-alanyl-gamma-D-glutamyl-L-lysine + D-Alanyl-D-alanine <=> ADP + Orthophosphate + UDPMurNAc(oyl-L-Ala-D-gamma-Glu-L-Lys-D-Ala-D-Ala) (R04573, EC 6.3.2.10). Catalysed by UDP-N-acetylmuramoyl-tripeptide--D-alanyl-D-alanine ligase: murF (MPNTM1_03477).
* UDPMurNAc(oyl-L-Ala-D-gamma-Glu-L-Lys-D-Ala-D-Ala) + di-trans,poly-cis-Undecaprenyl phosphate => MurAc(oyl-L-Ala-D-gamma-Glu-L-Lys-D-Ala-D-Ala)-diphospho-undecaprenol. UDPMurNAc(oyl-L-Ala-D-gamma-Glu-L-Lys-D-Ala-D-Ala) + di-trans,poly-cis-Undecaprenyl phosphate <=> UMP + MurAc(oyl-L-Ala-D-gamma-Glu-L-Lys-D-Ala-D-Ala)-diphospho-undecaprenol (R05629, EC 2.7.8.13). Catalysed by phospho-N-acetylmuramoyl-pentapeptide-transferase: mraY (MPNTM1_03478).
* MurAc(oyl-L-Ala-D-gamma-Glu-L-Lys-D-Ala-D-Ala)-diphospho-undecaprenol => Undecaprenyl-diphospho-N-acetylmuramoyl-(N-acetylglucosamine)-L-alanyl-gamma-D-glutamyl-L-lysyl-D-alanyl-D-alanine. MurAc(oyl-L-Ala-D-gamma-Glu-L-Lys-D-Ala-D-Ala)-diphospho-undecaprenol + UDP-N-acetyl-alpha-D-glucosamine <=> Undecaprenyl-diphospho-N-acetylmuramoyl-(N-acetylglucosamine)-L-alanyl-gamma-D-glutamyl-L-lysyl-D-alanyl-D-alanine + UDP (R05662, EC 2.4.1.227). Catalysed by UDP-N-acetylglucosamine--N-acetylmuramyl-(pentapeptide) pyrophosphoryl-undecaprenol N-acetylglucosamine transferase: murG (MPNTM1_03481).
* UDP-N-acetylmuramoyl-L-alanyl-D-glutamate => UDP-N-acetylmuramoyl-L-alanyl-gamma-D-glutamyl-meso-2,6-diaminopimelate. ATP + UDP-N-acetylmuramoyl-L-alanyl-D-glutamate + meso-2,6-Diaminoheptanedioate <=> ADP + Orthophosphate + UDP-N-acetylmuramoyl-L-alanyl-gamma-D-glutamyl-meso-2,6-diaminopimelate (R02788, EC 6.3.2.13). Catalysed by UDP-N-acetylmuramoyl-L-alanyl-D-glutamate--2,6-diaminopimelate ligase: murE (MPNTM1_03476).
* UDP-N-acetylmuramoyl-L-alanyl-gamma-D-glutamyl-meso-2,6-diaminopimelate + D-Alanyl-D-alanine => UDP-N-acetylmuramoyl-L-alanyl-D-glutamyl-6-carboxy-L-lysyl-D-alanyl-D-alanine. ATP + UDP-N-acetylmuramoyl-L-alanyl-gamma-D-glutamyl-meso-2,6-diaminopimelate + D-Alanyl-D-alanine <=> ADP + Orthophosphate + UDP-N-acetylmuramoyl-L-alanyl-D-glutamyl-6-carboxy-L-lysyl-D-alanyl-D-alanine (R04617, EC 6.3.2.10). Catalysed by UDP-N-acetylmuramoyl-tripeptide--D-alanyl-D-alanine ligase: murF.
* UDP-N-acetylmuramoyl-L-alanyl-D-glutamyl-6-carboxy-L-lysyl-D-alanyl-D-alanine + di-trans,poly-cis-Undecaprenyl phosphate => Undecaprenyl-diphospho-N-acetylmuramoyl-L-alanyl-D-glutamyl-meso-2,6-diaminopimeloyl-D-alanyl-D-alanine. UDP-N-acetylmuramoyl-L-alanyl-D-glutamyl-6-carboxy-L-lysyl-D-alanyl-D-alanine + di-trans,poly-cis-Undecaprenyl phosphate <=> UMP + Undecaprenyl-diphospho-N-acetylmuramoyl-L-alanyl-D-glutamyl-meso-2,6-diaminopimeloyl-D-alanyl-D-alanine (R05630, EC 2.7.8.13). Catalysed by phospho-N-acetylmuramoyl-pentapeptide-transferase: mraY.
* Undecaprenyl-diphospho-N-acetylmuramoyl-L-alanyl-D-glutamyl-meso-2,6-diaminopimeloyl-D-alanyl-D-alanine => Undecaprenyl-diphospho-N-acetylmuramoyl-(N-acetylglucosamine)-L-alanyl-D-glutamyl-meso-2,6-diaminopimeloyl-D-alanyl-D-alanine. Undecaprenyl-diphospho-N-acetylmuramoyl-L-alanyl-D-glutamyl-meso-2,6-diaminopimeloyl-D-alanyl-D-alanine + UDP-N-acetyl-alpha-D-glucosamine <=> Undecaprenyl-diphospho-N-acetylmuramoyl-(N-acetylglucosamine)-L-alanyl-D-glutamyl-meso-2,6-diaminopimeloyl-D-alanyl-D-alanine + UDP (R05032, EC 2.4.1.227). Catalysed by UDP-N-acetylglucosamine--N-acetylmuramyl-(pentapeptide) pyrophosphoryl-undecaprenol N-acetylglucosamine transferase: murG.
* UDP-N-acetyl-3-(1-carboxyvinyl)-D-glucosamine => UDP-N-acetylmuramate. UDP-N-acetylmuramate + NADP+ <=> UDP-N-acetyl-3-(1-carboxyvinyl)-D-glucosamine + NADPH + H+ (R03192, EC 1.3.1.98). Catalysed by UDP-N-acetylmuramate dehydrogenase: murB.
* D-Alanine <=> D-Alanyl-D-alanine. ATP + 2 D-Alanine <=> ADP + Orthophosphate + D-Alanyl-D-alanine (R01150, EC 6.3.2.4). Catalysed by D-alanine-D-alanine ligase: ddl (MPNTM1_04913).
* di-trans,poly-cis-Undecaprenyl diphosphate => di-trans,poly-cis-Undecaprenyl phosphate. di-trans,poly-cis-Undecaprenyl diphosphate + H2O <=> di-trans,poly-cis-Undecaprenyl phosphate + Orthophosphate (R05627, EC 3.6.1.27). Catalysed by undecaprenyl-diphosphatase: uppP (MPNTM1_03524).

## Other genes on the map
* pbpB (MPNTM1_03475): cell division protein FtsI (penicillin-binding protein 3) [K03587; EC 3.4.16.4]
* pbpA (MPNTM1_01237): penicillin-binding protein A [K05364]

The pathway described above: Peptidoglycan biosynthesis - Mycolicibacterium parafortuitum
KEGG pathway mpat00550
Class: Metabolism > Glycan biosynthesis and metabolism
